Organism: Allium sativum
Source: MapMan bin assignment (PLAZA 5.0)

Genes assigned to this bin (1):
- Asa1G02044

MapMan bin: Protein translocation > peroxisome > importomer translocation system > receptor export system > Pex1-Pex6 subcomplex > component Pex1
Identifier: 23.4.1.5.1.1
Parent bin: Protein translocation > peroxisome > importomer translocation system > receptor export system > Pex1-Pex6 subcomplex
